A KEGG organism pathway
Organism: Aneurinibacillus thermoaerophilus (Prokaryotes > Bacteria > Bacilli > Aneurinibacillus)
The steps and any description are KEGG's general ones. This genome's genes are matched to them by orthology.

Reactions
D-Glucose 1-phosphate <=> D-Glucose 6-phosphate (R08639, EC 5.4.2.2). Catalysed by phosphoglucomutase: K3F53_05615; phosphomannomutase / phosphoglucomutase: K3F53_08235.
D-Glucose 6-phosphate <=> D-Fructose 6-phosphate (R00771, EC 5.3.1.9). Catalysed by glucose-6-phosphate isomerase: K3F53_05610, K3F53_06380.

This pathway is Starch and sucrose metabolism - Aneurinibacillus thermoaerophilus.
KEGG pathway athe00500
Class: Metabolism > Carbohydrate metabolism
